Organism: Capsicum annuum
Source: MapMan bin assignment (PLAZA 5.0)

Genes assigned to this bin (1):
- CAN.G584.11

MapMan bin: Coenzyme metabolism > FMN/FAD biosynthesis > ribitol kinase
Identifier: 7.10.1
Parent bin: Coenzyme metabolism > FMN/FAD biosynthesis
